Pathway: Base excision repair - Staphylococcus saccharolyticus
KEGG pathway ssac03410
Organism: Staphylococcus saccharolyticus (Prokaryotes > Bacteria > Bacilli > Staphylococcus)
The steps and any description are KEGG's general ones. This genome's genes are matched to them by orthology.
Class: Genetic Information Processing > Replication and repair

[Genes]
* nth (I6I31_09375): endonuclease III [K10773; EC 3.2.2.-, 4.2.99.18]
* I6I31_05680: uracil-DNA glycosylase [K03648; EC 3.2.2.27]
* mutY (I6I31_11315): A/G-specific adenine glycosylase [K03575; EC 3.2.2.31]
* I6I31_01625: DNA-3-methyladenine glycosylase [K03652; EC 3.2.2.21]
* mutM (I6I31_10425): bifunctional DNA-formamidopyrimidine glycosylase/DNA-(apurinic or apyrimidinic site) lyase [K10563; EC 3.2.2.23, 4.2.99.18]
* I6I31_10315: DNA-3-methyladenine glycosylase I [K01246; EC 3.2.2.20]
* I6I31_09850: deoxyribonuclease IV [K01151; EC 3.1.21.2]
* polA (I6I31_10430): DNA polymerase I [K02335; EC 2.7.7.7]
* recJ (I6I31_10215): single-stranded-DNA-specific exonuclease RecJ [K07462; EC 3.1.-.-]
* ligA (I6I31_00005): NAD-dependent DNA ligase LigA [K01972; EC 6.5.1.2]
